# Lipoic acid metabolism - Plasmodium falciparum 3D7
KEGG pathway pfa00785
Organism: Plasmodium falciparum 3D7 (Eukaryotes > Protists > Alveolates > Apicomplexans)
Projected from a reference pathway through KEGG orthologs, so not all of it need apply to this organism.
Class: Metabolism > Metabolism of cofactors and vitamins

## Pyruvate oxidation, pyruvate => acetyl-CoA (module M00307, complete in this genome)
1) Pyruvate + Thiamin diphosphate => 2-(alpha-Hydroxyethyl)thiamine diphosphate. Pyruvate + Thiamin diphosphate <=> 2-(alpha-Hydroxyethyl)thiamine diphosphate + CO2 (R00014, EC 1.2.4.1). Catalysed by pyruvate dehydrogenase E1 component subunit alpha: PF3D7_1124500; pyruvate dehydrogenase E1 component subunit beta: PF3D7_1446400.
2) 2-(alpha-Hydroxyethyl)thiamine diphosphate + Enzyme N6-(lipoyl)lysine <=> [Dihydrolipoyllysine-residue acetyltransferase] S-acetyldihydrolipoyllysine + Thiamin diphosphate (R03270, EC 1.2.4.1). Catalysed by pyruvate dehydrogenase E1 component subunit alpha: PF3D7_1124500; pyruvate dehydrogenase E1 component subunit beta: PF3D7_1446400.
3) [Dihydrolipoyllysine-residue acetyltransferase] S-acetyldihydrolipoyllysine => Acetyl-CoA + Enzyme N6-(dihydrolipoyl)lysine. Acetyl-CoA + Enzyme N6-(dihydrolipoyl)lysine <=> CoA + [Dihydrolipoyllysine-residue acetyltransferase] S-acetyldihydrolipoyllysine (R02569, EC 2.3.1.12). Catalysed by pyruvate dehydrogenase E2 component (dihydrolipoyllysine-residue acetyltransferase): PF3D7_1020800.
Alternative to steps 1-3: Pyruvate => Acetyl-CoA. Pyruvate + CoA + NAD+ <=> Acetyl-CoA + CO2 + NADH + H+ (R00209, EC 1.2.1.104). Catalysed by pyruvate dehydrogenase E1 component subunit alpha: PF3D7_1124500; pyruvate dehydrogenase E1 component subunit beta: PF3D7_1446400; dihydrolipoyl dehydrogenase: PF3D7_1232200, PF3D7_0815900; pyruvate dehydrogenase E2 component (dihydrolipoyllysine-residue acetyltransferase): PF3D7_1020800.
4) Enzyme N6-(dihydrolipoyl)lysine <=> Enzyme N6-(lipoyl)lysine. Enzyme N6-(dihydrolipoyl)lysine + NAD+ <=> Enzyme N6-(lipoyl)lysine + NADH + H+ (R07618, EC 1.8.1.4). Catalysed by dihydrolipoyl dehydrogenase: PF3D7_1232200, PF3D7_0815900.

## Lipoic acid biosynthesis, plants and bacteria, octanoyl-ACP => dihydrolipoyl-E2/H (module M00881, partly present)
1) Octanoyl-[acp] => [Lipoyl-carrier protein E2]-N6-octanoyl-L-lysine. Octanoyl-[acp] + Lipoyl-carrier protein E2 <=> [Lipoyl-carrier protein E2]-N6-octanoyl-L-lysine + Acyl-carrier protein (R12427, EC 2.3.1.181). Catalysed by lipoyl-AMP:Nepsilon-lysine lipoyltransferase / lipoyl(octanoyl) transferase: PF3D7_0923600.
2) [Lipoyl-carrier protein E2]-N6-octanoyl-L-lysine => Enzyme N6-(dihydrolipoyl)lysine. [Lipoyl-carrier protein E2]-N6-octanoyl-L-lysine + [Fe-S] cluster scaffold protein carrying a [4Fe-4S]2+ cluster + 2 S-Adenosyl-L-methionine + 2 Reduced [2Fe-2S] ferredoxin + 8 H+ <=> Enzyme N6-(dihydrolipoyl)lysine + [Fe-S] cluster scaffold protein + 2 Hydrogen sulfide + 4 Fe2+ + 2 L-Methionine + 2 5'-Deoxyadenosine + 2 Oxidized [2Fe-2S] ferredoxin (R12423, EC 2.8.1.8). Catalysed by lipoyl synthase: PF3D7_1344600.
3) From the substrate of step 1: Octanoyl-[acp] => [Glycine cleavage system H]-N6-octanoyl-L-lysine. Reaction R12428. No gene is listed for this step.
4) [Glycine cleavage system H]-N6-octanoyl-L-lysine => Dihydrolipoylprotein. [Glycine cleavage system H]-N6-octanoyl-L-lysine + [Fe-S] cluster scaffold protein carrying a [4Fe-4S]2+ cluster + 2 S-Adenosyl-L-methionine + 2 Reduced [2Fe-2S] ferredoxin + 8 H+ <=> Dihydrolipoylprotein + [Fe-S] cluster scaffold protein + 2 Hydrogen sulfide + 4 Fe2+ + 2 L-Methionine + 2 5'-Deoxyadenosine + 2 Oxidized [2Fe-2S] ferredoxin (R12424, EC 2.8.1.8). Catalysed by lipoyl synthase: PF3D7_1344600.

## Glycine cleavage system (module M00621, partly present)
1) Glycine + Lipoylprotein => [Protein]-S8-aminomethyldihydrolipoyllysine + CO2. Reaction R03425. No gene is listed for this step.
2) [Protein]-S8-aminomethyldihydrolipoyllysine + Tetrahydrofolate <=> Dihydrolipoylprotein + 5,10-Methylenetetrahydrofolate + Ammonia (R04125, EC 2.1.2.10). Catalysed by glycine cleavage system T protein (aminomethyltransferase): PF3D7_1365500.
3) Dihydrolipoylprotein <=> Lipoylprotein. Dihydrolipoylprotein + NAD+ <=> Lipoylprotein + NADH + H+ (R03815, EC 1.8.1.4). Catalysed by dihydrolipoyl dehydrogenase: PF3D7_1232200, PF3D7_0815900.
4) From the substrate of step 2: Glycine + Tetrahydrofolate => Ammonia + 5,10-Methylenetetrahydrofolate. Glycine + Tetrahydrofolate + NAD+ <=> 5,10-Methylenetetrahydrofolate + Ammonia + CO2 + NADH + H+ (R01221, EC 1.4.1.27). Catalysed by dihydrolipoyl dehydrogenase: PF3D7_1232200, PF3D7_0815900; glycine cleavage system T protein (aminomethyltransferase): PF3D7_1365500; glycine cleavage system H protein: PF3D7_1132900.

## Further reactions
Links Enzyme N6-(dihydrolipoyl)lysine + 2-Methylpropanoyl-CoA and [Dihydrolipoyllysine-residue (2-methylpropanoyl)transferase] S-(2-methylpropanoyl)dihydrolipoyllysine. 2-Methylpropanoyl-CoA + Enzyme N6-(dihydrolipoyl)lysine <=> CoA + [Dihydrolipoyllysine-residue (2-methylpropanoyl)transferase] S-(2-methylpropanoyl)dihydrolipoyllysine (R02662, EC 2.3.1.168). Catalysed by 2-oxoisovalerate dehydrogenase E2 component (dihydrolipoyl transacylase): PF3D7_0303700.
Links Enzyme N6-(dihydrolipoyl)lysine + (S)-2-Methylbutanoyl-CoA and [Dihydrolipoyllysine-residue (2-methylpropanoyl)transferase] S-(2-methylbutanoyl)dihydrolipoyllysine. (S)-2-Methylbutanoyl-CoA + Enzyme N6-(dihydrolipoyl)lysine <=> CoA + [Dihydrolipoyllysine-residue (2-methylpropanoyl)transferase] S-(2-methylbutanoyl)dihydrolipoyllysine (R03174, EC 2.3.1.168). Catalysed by 2-oxoisovalerate dehydrogenase E2 component (dihydrolipoyl transacylase): PF3D7_0303700.
Links Enzyme N6-(dihydrolipoyl)lysine + 3-Methylbutanoyl-CoA and [Dihydrolipoyllysine-residue (2-methylpropanoyl)transferase] S-(3-methylbutanoyl)dihydrolipoyllysine. 3-Methylbutanoyl-CoA + Enzyme N6-(dihydrolipoyl)lysine <=> CoA + [Dihydrolipoyllysine-residue (2-methylpropanoyl)transferase] S-(3-methylbutanoyl)dihydrolipoyllysine (R04097, EC 2.3.1.168). Catalysed by 2-oxoisovalerate dehydrogenase E2 component (dihydrolipoyl transacylase): PF3D7_0303700.
2-Oxoglutarate + Thiamin diphosphate => 3-Carboxy-1-hydroxypropyl-ThPP. 2-Oxoglutarate + Thiamin diphosphate <=> 3-Carboxy-1-hydroxypropyl-ThPP + CO2 (R00621, EC 1.2.4.2). Catalysed by 2-oxoglutarate dehydrogenase E1 component: PF3D7_0820700.
3-Carboxy-1-hydroxypropyl-ThPP + Enzyme N6-(lipoyl)lysine <=> [Dihydrolipoyllysine-residue succinyltransferase] S-succinyldihydrolipoyllysine + Thiamin diphosphate (R03316, EC 1.2.4.2). Catalysed by 2-oxoglutarate dehydrogenase E1 component: PF3D7_0820700.
Links Thiamin diphosphate + 3-Methyl-2-oxobutanoic acid and 2-Methyl-1-hydroxypropyl-ThPP. 3-Methyl-2-oxobutanoic acid + Thiamin diphosphate <=> 2-Methyl-1-hydroxypropyl-ThPP + CO2 (R07599, EC 1.2.4.4). Catalysed by 2-oxoisovalerate dehydrogenase E1 component subunit alpha: PF3D7_1312600; 2-oxoisovalerate dehydrogenase E1 component subunit beta: PF3D7_0504600.
Links 2-Methyl-1-hydroxypropyl-ThPP + Enzyme N6-(lipoyl)lysine and Thiamin diphosphate + [Dihydrolipoyllysine-residue (2-methylpropanoyl)transferase] S-(2-methylpropanoyl)dihydrolipoyllysine. 2-Methyl-1-hydroxypropyl-ThPP + Enzyme N6-(lipoyl)lysine <=> [Dihydrolipoyllysine-residue (2-methylpropanoyl)transferase] S-(2-methylpropanoyl)dihydrolipoyllysine + Thiamin diphosphate (R07600, EC 1.2.4.4). Catalysed by 2-oxoisovalerate dehydrogenase E1 component subunit alpha: PF3D7_1312600; 2-oxoisovalerate dehydrogenase E1 component subunit beta: PF3D7_0504600.
Links Thiamin diphosphate + 4-Methyl-2-oxopentanoate and 3-Methyl-1-hydroxybutyl-ThPP. 4-Methyl-2-oxopentanoate + Thiamin diphosphate <=> 3-Methyl-1-hydroxybutyl-ThPP + CO2 (R07601, EC 1.2.4.4). Catalysed by 2-oxoisovalerate dehydrogenase E1 component subunit alpha: PF3D7_1312600; 2-oxoisovalerate dehydrogenase E1 component subunit beta: PF3D7_0504600.
Links 3-Methyl-1-hydroxybutyl-ThPP + Enzyme N6-(lipoyl)lysine and Thiamin diphosphate + [Dihydrolipoyllysine-residue (2-methylpropanoyl)transferase] S-(3-methylbutanoyl)dihydrolipoyllysine. 3-Methyl-1-hydroxybutyl-ThPP + Enzyme N6-(lipoyl)lysine <=> [Dihydrolipoyllysine-residue (2-methylpropanoyl)transferase] S-(3-methylbutanoyl)dihydrolipoyllysine + Thiamin diphosphate (R07602, EC 1.2.4.4). Catalysed by 2-oxoisovalerate dehydrogenase E1 component subunit alpha: PF3D7_1312600; 2-oxoisovalerate dehydrogenase E1 component subunit beta: PF3D7_0504600.
Links Thiamin diphosphate + (S)-3-Methyl-2-oxopentanoic acid and 2-Methyl-1-hydroxybutyl-ThPP. (S)-3-Methyl-2-oxopentanoic acid + Thiamin diphosphate <=> 2-Methyl-1-hydroxybutyl-ThPP + CO2 (R07603, EC 1.2.4.4). Catalysed by 2-oxoisovalerate dehydrogenase E1 component subunit alpha: PF3D7_1312600; 2-oxoisovalerate dehydrogenase E1 component subunit beta: PF3D7_0504600.
Links 2-Methyl-1-hydroxybutyl-ThPP + Enzyme N6-(lipoyl)lysine and Thiamin diphosphate + [Dihydrolipoyllysine-residue (2-methylpropanoyl)transferase] S-(2-methylbutanoyl)dihydrolipoyllysine. 2-Methyl-1-hydroxybutyl-ThPP + Enzyme N6-(lipoyl)lysine <=> [Dihydrolipoyllysine-residue (2-methylpropanoyl)transferase] S-(2-methylbutanoyl)dihydrolipoyllysine + Thiamin diphosphate (R07604, EC 1.2.4.4). Catalysed by 2-oxoisovalerate dehydrogenase E1 component subunit alpha: PF3D7_1312600; 2-oxoisovalerate dehydrogenase E1 component subunit beta: PF3D7_0504600.
[Dihydrolipoyllysine-residue succinyltransferase] S-glutaryldihydrolipoyllysine => Enzyme N6-(dihydrolipoyl)lysine + Glutaryl-CoA. Glutaryl-CoA + Enzyme N6-(dihydrolipoyl)lysine <=> CoA + [Dihydrolipoyllysine-residue succinyltransferase] S-glutaryldihydrolipoyllysine (R02571, EC 2.3.1.61). Catalysed by 2-oxoglutarate dehydrogenase E2 component (dihydrolipoamide succinyltransferase): PF3D7_1320800.
[Dihydrolipoyllysine-residue succinyltransferase] S-succinyldihydrolipoyllysine => Succinyl-CoA + Enzyme N6-(dihydrolipoyl)lysine. Succinyl-CoA + Enzyme N6-(dihydrolipoyl)lysine <=> CoA + [Dihydrolipoyllysine-residue succinyltransferase] S-succinyldihydrolipoyllysine (R02570, EC 2.3.1.61). Catalysed by 2-oxoglutarate dehydrogenase E2 component (dihydrolipoamide succinyltransferase): PF3D7_1320800.
(R)-Lipoate => Lipoyl-AMP. ATP + (R)-Lipoate <=> Diphosphate + Lipoyl-AMP (R07770, EC 6.3.1.20). Catalysed by lipoate---protein ligase: PF3D7_1314600.
Octanoic acid => [Lipoyl-carrier protein E2]-N6-octanoyl-L-lysine. ATP + Octanoic acid + Lipoyl-carrier protein E2 <=> [Lipoyl-carrier protein E2]-N6-octanoyl-L-lysine + AMP + Diphosphate (R12429, EC 6.3.1.20). Catalysed by lipoate---protein ligase: PF3D7_1314600.
(R)-Lipoate => Lipoylprotein. ATP + (R)-Lipoate + Glycine cleavage system H <=> Lipoylprotein + AMP + Diphosphate (R12433, EC 6.3.1.20). Catalysed by lipoate---protein ligase: PF3D7_1314600.
Dihydrolipoate => Dihydrolipoyl-AMP. ATP + Dihydrolipoate <=> Dihydrolipoyl-AMP + Diphosphate (R12434). Catalysed by lipoate---protein ligase: PF3D7_1314600.
Dihydrolipoyl-AMP => Enzyme N6-(lipoyl)lysine. Dihydrolipoyl-AMP + Lipoyl-carrier protein E2 <=> Enzyme N6-(lipoyl)lysine + AMP + 2 H+ (R12435). Catalysed by lipoyl-AMP:Nepsilon-lysine lipoyltransferase / lipoyl(octanoyl) transferase: PF3D7_0923600.
(R)-Lipoate => Enzyme N6-(lipoyl)lysine. ATP + (R)-Lipoate + Lipoyl-carrier protein E2 <=> Enzyme N6-(lipoyl)lysine + AMP + Diphosphate (R12449, EC 6.3.1.20). Catalysed by lipoate---protein ligase: PF3D7_1314600.

## Compounds on the reference map, across all species
CO2; Ammonia; Pyruvate; Acetyl-CoA; 2-Oxoglutarate; Glycine; Thiamin diphosphate; Succinyl-CoA; Tetrahydrofolate; 3-Methyl-2-oxobutanoic acid; 5,10-Methylenetetrahydrofolate; 4-Methyl-2-oxopentanoate; 2-Oxoadipate; Glutaryl-CoA; 2-Methylpropanoyl-CoA; (S)-3-Methyl-2-oxopentanoic acid; [Protein]-S8-aminomethyldihydrolipoyllysine; Octanoyl-CoA; Lipoylprotein; Dihydrolipoate; 3-Methylbutanoyl-CoA; Dihydrolipoylprotein; 2-(alpha-Hydroxyethyl)thiamine diphosphate; 3-Carboxy-1-hydroxypropyl-ThPP; Octanoyl-[acp]; [Dihydrolipoyllysine-residue succinyltransferase] S-glutaryldihydrolipoyllysine; Octanoic acid; Enzyme N6-(lipoyl)lysine; Enzyme N6-(dihydrolipoyl)lysine; 3-Methyl-1-hydroxybutyl-ThPP; [Dihydrolipoyllysine-residue (2-methylpropanoyl)transferase] S-(3-methylbutanoyl)dihydrolipoyllysine; 2-Methyl-1-hydroxypropyl-ThPP; [Dihydrolipoyllysine-residue (2-methylpropanoyl)transferase] S-(2-methylpropanoyl)dihydrolipoyllysine; 2-Methyl-1-hydroxybutyl-ThPP; [Dihydrolipoyllysine-residue (2-methylpropanoyl)transferase] S-(2-methylbutanoyl)dihydrolipoyllysine; (S)-2-Methylbutanoyl-CoA; Lipoyl-AMP; (R)-Lipoate; [Dihydrolipoyllysine-residue succinyltransferase] S-succinyldihydrolipoyllysine; [Dihydrolipoyllysine-residue acetyltransferase] S-acetyldihydrolipoyllysine; [Glycine cleavage system H]-N6-octanoyl-L-lysine; [Lipoyl-carrier protein E2]-N6-octanoyl-L-lysine; Dihydrolipoyl-AMP; 4-Carboxy-1-hydroxybutyryl-ThPP

## Modules complete in this genome
Pyruvate oxidation, pyruvate => acetyl-CoA (M00307)

## Related pathways
Citrate cycle (TCA cycle); Fatty acid biosynthesis; Glycine, serine and threonine metabolism; Valine, leucine and isoleucine degradation; Lysine degradation; Pyruvate metabolism

## References
Gunther S et al. Plasmodium falciparum possesses organelle-specific alpha-keto acid dehydrogenase complexes and lipoylation pathways. Biochem Soc Trans 33:977-80 (2005) doi:10.1042/BST20050977
Fujiwara K et al. Purification, characterization, and cDNA cloning of lipoate-activating enzyme from bovine liver. J Biol Chem 276:28819-23 (2001) doi:10.1074/jbc.M101748200
Yasuno R and Wada H. Biosynthesis of lipoic acid in Arabidopsis: cloning and characterization of the cDNA for lipoic acid synthase. Plant Physiol 118:935-43 (1998) PMID:9808738
Gueguen V et al. Fatty acid and lipoic acid biosynthesis in higher plant mitochondria. J Biol Chem 275:5016-25 (2000) doi:10.1074/jbc.275.7.5016
Wada M et al. Lipoic acid metabolism in Arabidopsis thaliana: cloning and characterization of a cDNA encoding lipoyltransferase. Plant Cell Physiol 42:650-6 (2001) doi:10.1093/pcp/pce081
Morris TW et al. Identification of the gene encoding lipoate-protein ligase A of Escherichia coli. Molecular cloning and characterization of the lplA gene and gene product. J Biol Chem 269:16091-100 (1994) PMID:8206909
Zhao X et al. Assembly of the covalent linkage between lipoic acid and its cognate enzymes. Chem Biol 10:1293-302 (2003) doi:10.1016/j.chembiol.2003.11.016
Nesbitt NM et al. Expression, purification, and physical characterization of Escherichia coli lipoyl(octanoyl)transferase. Protein Expr Purif 39:269-82 (2005) doi:10.1016/j.pep.2004.10.021
Solmonson A and DeBerardinis RJ. Lipoic acid metabolism and mitochondrial redox regulation. J Biol Chem 293:7522-7530 (2018) doi:10.1074/jbc.TM117.000259
Cronan JE. Assembly of Lipoic Acid on Its Cognate Enzymes: an Extraordinary and Essential Biosynthetic Pathway. Microbiol Mol Biol Rev 80:429-50 (2016) doi:10.1128/MMBR.00073-15
Mayr JA et al. Lipoic acid biosynthesis defects. J Inherit Metab Dis 37:553-63 (2014) doi:10.1007/s10545-014-9705-8
Cao X et al. Protein moonlighting elucidates the essential human pathway catalyzing lipoic acid assembly on its cognate enzymes. Proc Natl Acad Sci U S A 115:E7063-E7072 (2018) doi:10.1073/pnas.1805862115
Soreze Y et al. Mutations in human lipoyltransferase gene LIPT1 cause a Leigh disease with secondary deficiency for pyruvate and alpha-ketoglutarate dehydrogenase. Orphanet J Rare Dis 8:192 (2013) doi:10.1186/1750-1172-8-192
Habarou F et al. Biallelic Mutations in LIPT2 Cause a Mitochondrial Lipoylation Defect Associated with Severe Neonatal Encephalopathy. Am J Hum Genet 101:283-290 (2017) doi:10.1016/j.ajhg.2017.07.001
Spalding MD and Prigge ST. Lipoic acid metabolism in microbial pathogens. Microbiol Mol Biol Rev 74:200-28 (2010) doi:10.1128/MMBR.00008-10
Guerra AJ et al. Crystal structure of lipoate-bound lipoate ligase 1, LipL1, from Plasmodium falciparum. Proteins 85:1777-1783 (2017) doi:10.1002/prot.25324
Afanador GA et al. Redox-dependent lipoylation of mitochondrial proteins in Plasmodium falciparum. Mol Microbiol 94:156-71 (2014) doi:10.1111/mmi.12753
Afanador GA et al. A novel lipoate attachment enzyme is shared by Plasmodium and Chlamydia species. Mol Microbiol 106:439-451 (2017) doi:10.1111/mmi.13776
Storm J and Muller S. Lipoic acid metabolism of Plasmodium--a suitable drug target. Curr Pharm Des 18:3480-9 (2012) doi:10.2174/138161212801327266
Gunther S et al. Apicoplast lipoic acid protein ligase B is not essential for Plasmodium falciparum. PLoS Pathog 3:e189 (2007) doi:10.1371/journal.ppat.0030189
Wrenger C and Muller S. The human malaria parasite Plasmodium falciparum has distinct organelle-specific lipoylation pathways. Mol Microbiol 53:103-13 (2004) doi:10.1111/j.1365-2958.2004.04112.x
Martin N et al. A novel two-gene requirement for the octanoyltransfer reaction of Bacillus subtilis lipoic acid biosynthesis. Mol Microbiol 80:335-49 (2011) doi:10.1111/j.1365-2958.2011.07597.x
Christensen QH et al. A novel amidotransferase required for lipoic acid cofactor assembly in Bacillus subtilis. Mol Microbiol 80:350-63 (2011) doi:10.1111/j.1365-2958.2011.07598.x
